16S rRNA modification in Staphylococcus aureus sub aureus N315

Genome GCF_000009645.1 (Bacilli); 11 of 16 orthologous groups present.

- RsmA, 16S rRNA A1518 and A1519 N6-dimethyltransferase RsmA/KsgA/DIM1 (COG0030; EC 2.1.1.182): SA_RS00385 (WP_001072201.1, 243 aa), SA_RS02600 (WP_000886500.1, 297 aa)
  adenosine(1518)/adenosine(1519) in 16S rRNA + 4 S-adenosyl-L-methionine = N(6)-dimethyladenosine(1518)/N(6)-dimethyladenosine(1519) in 16S rRNA + 4 S-adenosyl-L-homocysteine + 4 H(+)
- RsmB, 16S rRNA C967 or C1407 C5-methylase, RsmB/RsmF family (COG0144; EC 2.1.1.176): SA_RS06015 (WP_000572235.1, 435 aa)
  cytidine(967) in 16S rRNA + S-adenosyl-L-methionine = 5-methylcytidine(967) in 16S rRNA + S-adenosyl-L-homocysteine + H(+)
- RsmC, 16S rRNA G1207 or 23S rRNA G1835 methylase RsmC/RlmG (COG2813; EC 2.1.1.172;EC 2.1.1.174): SA_RS02925 (WP_000020304.1, 202 aa)
  guanosine(1207) in 16S rRNA + S-adenosyl-L-methionine = N(2)-methylguanosine(1207) in 16S rRNA + S-adenosyl-L-homocysteine + H(+); guanosine(1835) in 23S rRNA + S-adenosyl-L-methionine = N(2)-methylguanosine(1835) in 23S rRNA + S-adenosyl-L-homocysteine + H(+)
- RsmD, 16S rRNA G966 N2-methylase RsmD (COG0742; EC 2.1.1.171): SA_RS05505 (WP_001263796.1, 180 aa)
  guanosine(966) in 16S rRNA + S-adenosyl-L-methionine = N(2)-methylguanosine(966) in 16S rRNA + S-adenosyl-L-homocysteine + H(+)
- RsmE, 16S rRNA U1498 N3-methylase RsmE (COG1385; EC 2.1.1.193): SA_RS07940 (WP_001190120.1, 250 aa)
  uridine(1498) in 16S rRNA + S-adenosyl-L-methionine = N(3)-methyluridine(1498) in 16S rRNA + S-adenosyl-L-homocysteine + H(+)
- RsmG, 16S rRNA G527 N7-methylase RsmG (COG0357; EC 2.1.1.170): SA_RS14290 (WP_000215587.1, 239 aa)
  guanosine(527) in 16S rRNA + S-adenosyl-L-methionine = N(7)-methylguanosine(527) in 16S rRNA + S-adenosyl-L-homocysteine
- RmsH, 16S rRNA C1402 N4-methylase RsmH (COG0275; EC 2.1.1.199): SA_RS05825 (WP_000468384.1, 311 aa), SA_RS08915 (WP_000764419.1, 187 aa)
  cytidine(1402) in 16S rRNA + S-adenosyl-L-methionine = N(4)-methylcytidine(1402) in 16S rRNA + S-adenosyl-L-homocysteine + H(+)
- RsmI, 16S rRNA C1402 (ribose-2'-O) methylase RsmI (COG0313; EC 2.1.1.198): SA_RS02575 (WP_000279926.1, 279 aa)
  cytidine(1402) in 16S rRNA + S-adenosyl-L-methionine = 2'-O-methylcytidine(1402) in 16S rRNA + S-adenosyl-L-homocysteine + H(+)
- RimM, 16S rRNA maturation factor RimM (COG0806): SA_RS06130 (WP_001261987.1, 167 aa)
- RsuA, 16S rRNA U516 or 23S rRNA U2605 pseudouridylate synthase RsuA (COG1187; EC 5.4.99.19): SA_RS07510 (WP_000159577.1, 245 aa), SA_RS08875 (WP_001217125.1, 231 aa)
  uridine(516) in 16S rRNA = pseudouridine(516) in 16S rRNA
- YbeY, 16S rRNA maturation RNase YbeY (COG0319): SA_RS07905 (WP_000494134.1, 155 aa)
Not found in this genome: IMP4 (COG2136), Nop10 (COG2260), Tsr3 (COG2042), GAR1 (COG3277), RlmE (COG0293)
